A KEGG organism pathway
Organism: Vibrio mediterranei (Prokaryotes > Bacteria > other Gammaproteobacteria > Vibrio)
Genes are placed on KEGG's reference pathway by orthology. The organism may not use every step.

Reaction sequence 1
Step 1: Sulfate <=> Adenylyl sulfate. ATP + Sulfate <=> Diphosphate + Adenylyl sulfate (R00529, EC 2.7.7.4). Catalysed by sulfate adenylyltransferase subunit 1: BSZ05_08110; sulfate adenylyltransferase subunit 2: BSZ05_08105.
Step 2: Adenylyl sulfate => 3'-Phosphoadenylyl sulfate. ATP + Adenylyl sulfate <=> ADP + 3'-Phosphoadenylyl sulfate (R00509, EC 2.7.1.25). Catalysed by adenylylsulfate kinase: BSZ05_08120.
Step 3: 3'-Phosphoadenylyl sulfate => Sulfite. Thioredoxin + 3'-Phosphoadenylyl sulfate <=> Thioredoxin disulfide + Sulfite + Adenosine 3',5'-bisphosphate (R02021, EC 1.8.4.8). Catalysed by phosphoadenosine phosphosulfate reductase: BSZ05_04430.
Step 4: Sulfite <=> Hydrogen sulfide. Hydrogen sulfide + 3 NADP+ + 3 H2O <=> Sulfite + 3 NADPH + 3 H+ (R00858, EC 1.8.1.2). Catalysed by sulfite reductase (NADPH) flavoprotein alpha-component: BSZ05_04440; sulfite reductase (NADPH) hemoprotein beta-component: BSZ05_04435.

Reaction sequence 2
Step 1: L-Serine => O-Acetyl-L-serine. L-Serine + Acetyl-CoA <=> O-Acetyl-L-serine + CoA (R00586, EC 2.3.1.30). Catalysed by serine O-acetyltransferase: BSZ05_07655.
Step 2: O-Acetyl-L-serine + Hydrogen sulfide => L-Cysteine. O-Acetyl-L-serine + Hydrogen sulfide <=> L-Cysteine + Acetate (R00897, EC 2.5.1.47). Catalysed by cysteine synthase: BSZ05_10540, BSZ05_23260.

Further reactions
  3-(Methylthio)propanoate => 3-(Methylthio)propanoyl-CoA. ATP + 3-(Methylthio)propanoate + CoA <=> AMP + Diphosphate + 3-(Methylthio)propanoyl-CoA (R10820, EC 6.2.1.44). Catalysed by 3-(methylthio)propionyl---CoA ligase: BSZ05_01510.
  Thiosulfate => Tetrathionate. 2 Thiosulfate + 2 Ferricytochrome c <=> Tetrathionate + 2 Ferrocytochrome c (R00029, EC 1.8.2.2). Catalysed by thiosulfate dehydrogenase: BSZ05_06415.
  3'-Phosphoadenylyl sulfate => Adenylyl sulfate. 3'-Phosphoadenylyl sulfate + H2O <=> Adenylyl sulfate + Orthophosphate (R00508, EC 3.1.3.7). Catalysed by 3'(2'), 5'-bisphosphate nucleotidase: BSZ05_07235.
  O-Succinyl-L-homoserine + Hydrogen sulfide => Succinate + L-Homocysteine. O-Succinyl-L-homoserine + Hydrogen sulfide <=> L-Homocysteine + Succinate (R01288, EC 2.5.1.48). Catalysed by cystathionine gamma-synthase: BSZ05_04935.
  Dimethyl sulfoxide => Dimethyl sulfide. Dimethyl sulfide + Menaquinone + H2O <=> Dimethyl sulfoxide + Menaquinol (R09501, EC 1.8.5.3). Catalysed by anaerobic dimethyl sulfoxide reductase subunit A: BSZ05_00325; anaerobic dimethyl sulfoxide reductase subunit B: BSZ05_00320; anaerobic dimethyl sulfoxide reductase subunit C: BSZ05_00315.
  Thiosulfate => Sulfite. Thiosulfate + Cyanide ion <=> Sulfite + Thiocyanate (R01931, EC 2.8.1.1). Catalysed by thiosulfate/3-mercaptopyruvate sulfurtransferase: BSZ05_20750; thiosulfate sulfurtransferase: BSZ05_05655; thiosulfate sulfurtransferase: BSZ05_13100.
  Tetrathionate => Thiosulfate. Tetrathionate + 2 e- <=> 2 Thiosulfate (R10150). Catalysed by tetrathionate reductase subunit A: BSZ05_16170; tetrathionate reductase subunit B: BSZ05_16160; tetrathionate reductase subunit C: BSZ05_16165.
  L-Homoserine => O-Succinyl-L-homoserine. Succinyl-CoA + L-Homoserine <=> CoA + O-Succinyl-L-homoserine (R01777, EC 2.3.1.46). Catalysed by homoserine O-succinyltransferase/O-acetyltransferase: BSZ05_16620.

Compounds on the reference map, across all species
Acetate; Succinate; 3'-Phosphoadenylyl sulfate; Adenosine 3',5'-bisphosphate; Sulfate; L-Serine; Acetaldehyde; Sulfur; Sulfite; L-Cysteine; L-Homocysteine; Adenylyl sulfate; Taurine; L-Homoserine; Hydrogen sulfide; Thiosulfate; Methanethiol; Dimethyl sulfide; O-Acetyl-L-serine; O-Succinyl-L-homoserine; Trithionate; Tetrathionate; 2-(Methylthio)ethanesulfonate; S,S-Dimethyl-beta-propiothetin; 3-(Methylthio)propanoate; Dimethyl sulfone; Dimethyl sulfoxide; Methanesulfonic acid; Alkanesulfonate; S-Sulfanylglutathione; Polysulfide; 3-(Methylthio)propanoyl-CoA; 3-(Methylthio)acryloyl-CoA; Protein-trisulfide

The pathway described above: Sulfur metabolism - Vibrio mediterranei
KEGG pathway vsh00920
Class: Metabolism > Energy metabolism

Sulfur is an essential element for life and the metabolism of organic sulfur compounds plays an important role in the global sulfur cycle. Sulfur occurs in various oxidation states ranging from +6 in sulfate to -2 in sulfide (H2S). Sulfate reduction can occur in both an energy consuming assimilatory pathway and an energy producing dissimilatory pathway. The assimilatory pathway, which is found in a wide range of organisms, produces reduced sulfur compounds for the biosynthesis of S-containing amino acids and does not lead to direct excretion of sulfide. In the dissimilatory pathway, which is restricted to obligatory anaerobic bacterial and archaeal lineages, sulfate (or sulfur) is the terminal electron acceptor of the respiratory chain producing large quantities of inorganic sulfide. Both pathways start from the activation of sulfate by reaction with ATP to form adenylyl sulfate (APS). In the assimilatory pathway APS is converted to 3'-phosphoadenylyl sulfate (PAPS) and then reduced to sulfite, and sulfite is further reduced to sulfide by the assimilatory sulfite reductase. In the dissimilatory pathway APS is directly reduced to sulfite, and sulfite is further reduced to sulfide by the dissimilatory sulfite reductase. The capacity for oxidation of sulfur is quite widespread among bacteria and archaea, comprising phototrophs and chemolithoautotrophs. The SOX (sulfur-oxidation) system is a well-known sulfur oxidation pathway and is found in both photosynthetic and non-photosynthetic sulfur-oxidizing bacteria. Green sulfur bacteria and purple sulfur bacteria carry out anoxygenic photosynthesis with reduced sulfur compounds such as sulfide and elemental sulfur, as well as thiosulfate (in some species with the SOX system), as the electron donor for photoautotrophic growth. In some chemolithoautotrophic sulfur oxidizers (such as Thiobacillus denitrificans), it has been suggested that dissimilatory sulfur reduction enzymes operate in the reverse direction, forming a sulfur oxidation pathway from sulfite to APS and then to sulfate.

Modules complete in this genome
  Cysteine biosynthesis, serine => cysteine (M00021)
  Assimilatory sulfate reduction, sulfate => H2S (M00176)

Related pathways
  Glycine, serine and threonine metabolism; Cysteine and methionine metabolism; Methane metabolism; Other carbon fixation pathways
